L-lysine degradation via saccharopine pathway in Massilia forsythiae

Class: Amino-acid degradation. Proteins placed by automatic annotation (unreviewed entries).

Sub-pathway: glutaryl-CoA from L-lysine
Step 6 of 6: dihydrolipoyllysine-residue succinyltransferase (EC 2.3.1.61). Genes: odhB (HH212_15360, A0A7Z2ZUN1)
  N(6)-[(R)-dihydrolipoyl]-L-lysyl-[protein] + succinyl-CoA = N(6)-[(R)-S(8)-succinyldihydrolipoyl]-L-lysyl-[protein] + CoA [RHEA:15213]
